# Cysteine and methionine metabolism - Opisthocomus hoazin (hoatzin)
KEGG pathway oha00270
Organism: Opisthocomus hoazin (hoatzin) (Eukaryotes > Animals > Birds > other Neoaves)
Genes are placed on KEGG's reference pathway by orthology. The organism may not use every step.
Class: Metabolism > Amino acid metabolism

Cysteine and methionine are sulfur-containing amino acids. Cysteine is synthesized from serine through different pathways in different organism groups. In bacteria and plants, cysteine is converted from serine (via acetylserine) by transfer of hydrogen sulfide. In animals, methionine-derived homocysteine is used as sulfur source and its condensation product with serine (cystathionine) is converted to cysteine. Cysteine is metabolized to pyruvate in multiple routes. Methionine is an essential amino acid, which animals cannot synthesize. In bacteria and plants, methionine is synthesized from aspartate. S-Adenosylmethionine (SAM), synthesized from methionine and ATP, is a methyl group donor in many important transfer reactions including DNA methylation for regulation of gene expression. SAM may also be used to regenerate methionine in the methionine salvage pathway.

## Methionine degradation (module M00035, complete in this genome)
Step 1: L-Methionine => S-Adenosyl-L-methionine. Orthophosphate + Diphosphate + S-Adenosyl-L-methionine <=> ATP + L-Methionine + H2O (R00177, EC 2.5.1.6). Catalysed by S-adenosylmethionine synthetase: MAT2B (104332199), MAT1A (104333619).
Step 2: S-Adenosyl-L-methionine => S-Adenosyl-L-homocysteine. S-Adenosyl-L-methionine + DNA cytosine <=> S-Adenosyl-L-homocysteine + 5-Methylcytosine in DNA (R04858, EC 2.1.1.37). Catalysed by DNA (cytosine-5)-methyltransferase 1: DNMT1 (104334720); DNA (cytosine-5)-methyltransferase 3B: DNMT3B (104334745).
Step 3: S-Adenosyl-L-homocysteine => L-Homocysteine. S-Adenosyl-L-homocysteine + H2O <=> Adenosine + L-Homocysteine (R00192, EC 3.13.2.1). Catalysed by adenosylhomocysteinase: AHCYL1 (104328147), AHCYL2 (104332186), AHCY (104334564).
Step 4: L-Serine + L-Homocysteine => L-Cystathionine. L-Serine + L-Homocysteine <=> L-Cystathionine + H2O (R01290, EC 4.2.1.22). Catalysed by cystathionine beta-synthase: 104327697, 104327742.

## Methionine salvage pathway (module M00034, partly present)
Step 1: L-Methionine => S-Adenosyl-L-methionine. Reaction R00177 (MAT2B, MAT1A), as in step 1 of module M00035.
Step 2: S-Adenosyl-L-methionine => S-Adenosylmethioninamine. S-Adenosyl-L-methionine + H+ <=> S-Adenosylmethioninamine + CO2 (R00178, EC 4.1.1.50). Catalysed by S-adenosylmethionine decarboxylase: AMD1 (104332679).
Step 3: S-Adenosylmethioninamine => 5'-Methylthioadenosine. S-Adenosylmethioninamine + Putrescine <=> 5'-Methylthioadenosine + Spermidine (R01920, EC 2.5.1.16). Catalysed by spermidine synthase: SRM (104333071).
Step 4: 5'-Methylthioadenosine => 5-Methylthio-D-ribose. Reaction R01401. No gene is listed for this step.
Step 5: 5-Methylthio-D-ribose => S-Methyl-5-thio-D-ribose 1-phosphate. Reaction R04143. No gene is listed for this step.
* Alternative to steps 4-5: 5'-Methylthioadenosine => S-Methyl-5-thio-D-ribose 1-phosphate. 5'-Methylthioadenosine + Orthophosphate <=> Adenine + S-Methyl-5-thio-D-ribose 1-phosphate (R01402, EC 2.4.2.28). Catalysed by 5'-methylthioadenosine phosphorylase: MTAP (104337940); purine-nucleoside/S-methyl-5'-thioadenosine phosphorylase / adenosine deaminase: LACC1 (104336932).
Step 6: S-Methyl-5-thio-D-ribose 1-phosphate => S-Methyl-5-thio-D-ribulose 1-phosphate. Reaction R04420. No gene is listed for this step.
Step 7: S-Methyl-5-thio-D-ribulose 1-phosphate => 2,3-Diketo-5-methylthiopentyl-1-phosphate. S-Methyl-5-thio-D-ribulose 1-phosphate <=> 2,3-Diketo-5-methylthiopentyl-1-phosphate + H2O (R07392, EC 4.2.1.109). Catalysed by methylthioribulose-1-phosphate dehydratase: APIP (104330084).
Step 8: 2,3-Diketo-5-methylthiopentyl-1-phosphate => 2-Hydroxy-3-keto-5-methylthiopentenyl-1-phosphate. Reaction R07393. No gene is listed for this step.
Step 9: 2-Hydroxy-3-keto-5-methylthiopentenyl-1-phosphate => 1,2-Dihydroxy-5-(methylthio)pent-1-en-3-one. Reaction R07394. No gene is listed for this step.
* Alternative to steps 8-9: 2,3-Diketo-5-methylthiopentyl-1-phosphate => 1,2-Dihydroxy-5-(methylthio)pent-1-en-3-one. 2,3-Diketo-5-methylthiopentyl-1-phosphate + H2O <=> 1,2-Dihydroxy-5-(methylthio)pent-1-en-3-one + Orthophosphate (R07395, EC 3.1.3.77). Catalysed by enolase-phosphatase E1: ENOPH1 (104338494).
Step 10: 1,2-Dihydroxy-5-(methylthio)pent-1-en-3-one => 4-Methylthio-2-oxobutanoic acid. 1,2-Dihydroxy-5-(methylthio)pent-1-en-3-one + Oxygen <=> 4-Methylthio-2-oxobutanoic acid + Formate (R07364, EC 1.13.11.54). Catalysed by 1,2-dihydroxy-3-keto-5-methylthiopentene dioxygenase: ADI1 (104336241).
Step 11: 4-Methylthio-2-oxobutanoic acid => L-Methionine. 4-Methylthio-2-oxobutanoic acid + L-Glutamate <=> L-Methionine + 2-Oxoglutarate (R07396, EC 2.6.1.5). Catalysed by tyrosine aminotransferase: TAT (104339224).

## Further reactions
* L-Cystathionine => L-Homocysteine. L-Cystathionine + H2O <=> L-Homocysteine + Ammonia + Pyruvate (R01286, EC 4.4.1.13). Catalysed by kynurenine---oxoglutarate transaminase / cysteine-S-conjugate beta-lyase / glutamine---phenylpyruvate transaminase: CCBL1 (104329375), KYAT3 (104338845).
* L-Homocysteine => L-Methionine. 5-Methyltetrahydrofolate + L-Homocysteine <=> Tetrahydrofolate + L-Methionine (R00946, EC 2.1.1.13). Catalysed by 5-methyltetrahydrofolate--homocysteine methyltransferase: MTR (104328295).
* L-Cystathionine <=> L-Cysteine. L-Cystathionine + H2O <=> L-Cysteine + Ammonia + 2-Oxobutanoate (R01001, EC 4.4.1.1). Catalysed by cystathionine gamma-lyase: CTH (104332018).
* 4-Methylthio-2-oxobutanoic acid => L-Methionine. L-Methionine + H2O + Oxygen <=> 4-Methylthio-2-oxobutanoic acid + Ammonia + Hydrogen peroxide (R00648, EC 1.4.3.2). Catalysed by L-amino-acid oxidase: IL4I1 (104328438).
* S-Adenosylmethioninamine => 5'-Methylthioadenosine. S-Adenosylmethioninamine + Spermidine <=> 5'-Methylthioadenosine + Spermine (R02869, EC 2.5.1.22). Catalysed by spermine synthase: SMS (104336393).
* 1,2-Dihydroxy-5-(methylthio)pent-1-en-3-one => 3-(Methylthio)propanoate. 1,2-Dihydroxy-5-(methylthio)pent-1-en-3-one + Oxygen <=> 3-(Methylthio)propanoate + Formate + CO (R07363, EC 1.13.11.53). Catalysed by 1,2-dihydroxy-3-keto-5-methylthiopentene dioxygenase: ADI1.
* L-Homocysteine => L-Methionine. Betaine + L-Homocysteine <=> N,N-Dimethylglycine + L-Methionine (R02821, EC 2.1.1.5). Catalysed by betaine-homocysteine S-methyltransferase: 104330961.
* 2-Oxobutanoate <=> (S)-2-Aminobutanoate. (S)-2-Aminobutanoate + 2-Oxoglutarate <=> 2-Oxobutanoate + L-Glutamate (R10991, EC 2.6.1.42). Catalysed by branched-chain amino acid aminotransferase: BCAT1 (104327201).
* (S)-2-Aminobutanoate => gamma-L-Glutamyl-L-2-aminobutyrate. ATP + L-Glutamate + (S)-2-Aminobutanoate <=> ADP + Orthophosphate + gamma-L-Glutamyl-L-2-aminobutyrate (R10993, EC 6.3.2.2). Catalysed by glutamate---cysteine ligase catalytic subunit: GCLC (104336490); glutamate---cysteine ligase regulatory subunit: GCLM (104335444).
* gamma-L-Glutamyl-L-2-aminobutyrate => Ophthalmate. ATP + gamma-L-Glutamyl-L-2-aminobutyrate + Glycine <=> ADP + Orthophosphate + Ophthalmate (R10994, EC 6.3.2.3). Catalysed by glutathione synthase: GSS (104338377).
* 2-Oxobutanoate <=> (S)-2-Aminobutanoate. L-Alanine + 2-Oxobutanoate <=> Pyruvate + (S)-2-Aminobutanoate (R10992, EC 2.6.1.44). Catalysed by alanine-glyoxylate transaminase / (R)-3-amino-2-methylpropionate-pyruvate transaminase: AGXT2 (104337752).
* L-Cysteine <=> Pyruvate. L-Cysteine + H2O <=> Hydrogen sulfide + Pyruvate + Ammonia (R00782, EC 4.4.1.1, 4.4.1.13). Catalysed by kynurenine---oxoglutarate transaminase / cysteine-S-conjugate beta-lyase / glutamine---phenylpyruvate transaminase: CCBL1, KYAT3; cystathionine gamma-lyase: CTH.
* L-Cysteine => 3-Sulfino-L-alanine. L-Cysteine + Oxygen <=> 3-Sulfino-L-alanine (R00893, EC 1.13.11.20). Catalysed by cysteine dioxygenase: CDO1 (104337942).
* 3-Sulfino-L-alanine => 3-Sulfinylpyruvate. 3-Sulfino-L-alanine + 2-Oxoglutarate <=> 3-Sulfinylpyruvate + L-Glutamate (R02619, EC 2.6.1.1). Catalysed by aspartate aminotransferase, cytoplasmic: GOT1 (104338943); aspartate aminotransferase, mitochondrial: GOT2 (104328587).
* L-Cysteine <=> Mercaptopyruvate. L-Cysteine + 2-Oxoglutarate <=> Mercaptopyruvate + L-Glutamate (R00895, EC 2.6.1.3). Catalysed by cysteine transaminase: CISD1 (104329789).
* Mercaptopyruvate => 3-Mercaptolactate. 3-Mercaptolactate + NAD+ <=> Mercaptopyruvate + NADH + H+ (R03104, EC 1.1.1.27). Catalysed by L-lactate dehydrogenase: 104330107, LDHB (104335269).
* Mercaptopyruvate => Pyruvate. Mercaptopyruvate + Thioredoxin <=> Hydrogen sulfide + Pyruvate + Thioredoxin disulfide (R03105, EC 2.8.1.2). Catalysed by thiosulfate/3-mercaptopyruvate sulfurtransferase: TST (104332361), MPST (104332363).
* L-Cysteine <=> Mercaptopyruvate. L-Cysteine + 2-Oxoglutarate <=> Mercaptopyruvate + Glutamate (R00896, EC 2.6.1.1). Catalysed by aspartate aminotransferase, cytoplasmic: GOT1; aspartate aminotransferase, mitochondrial: GOT2.
* L-Cysteate <=> 3-Sulfopyruvate. L-Cysteate + 2-Oxoglutarate <=> 3-Sulfopyruvate + L-Glutamate (R02433, EC 2.6.1.1). Catalysed by aspartate aminotransferase, cytoplasmic: GOT1; aspartate aminotransferase, mitochondrial: GOT2.
* L-Cystine => Thiocysteine. L-Cystine + H2O <=> Pyruvate + Ammonia + Thiocysteine (R02408, EC 4.4.1.1, 4.4.1.13). Catalysed by kynurenine---oxoglutarate transaminase / cysteine-S-conjugate beta-lyase / glutamine---phenylpyruvate transaminase: CCBL1, KYAT3; cystathionine gamma-lyase: CTH.
* O-Phospho-L-serine <=> 3-Phosphonooxypyruvate. O-Phospho-L-serine + 2-Oxoglutarate <=> 3-Phosphonooxypyruvate + L-Glutamate (R04173, EC 2.6.1.52). Catalysed by phosphoserine aminotransferase: PSAT1 (104333387).
* (2R)-3-Sulfolactate <=> 3-Sulfopyruvate. (2R)-3-Sulfolactate + NAD+ <=> 3-Sulfopyruvate + NADH + H+ (R07136, EC 1.1.1.37). Catalysed by malate dehydrogenase: MDH1 (104333348); malate dehydrogenase: MDH2 (104333649).

## Modules complete in this genome
* Methionine degradation (M00035)
* Cysteine biosynthesis, homocysteine + serine => cysteine (M00338)
